Organism: Corythaeola cristata. Proteins placed by automatic annotation (unreviewed entries).

Member: cholesterol 7-desaturase (EC 1.14.19.21). Genes: Daf36 (CORCRI_R03749, A0A851LP34)
  cholesterol + NADH + O2 + H(+) = 7-dehydrocholesterol + NAD(+) + 2 H2O [RHEA:51644]
  cholesterol + NADPH + O2 + H(+) = 7-dehydrocholesterol + NADP(+) + 2 H2O [RHEA:45024]

Pathway: dafachronic acid biosynthesis (steroid hormone biosynthesis) in Corythaeola cristata.
